AMP biosynthesis via de novo pathway in Chlorobium ferrooxidans DSM 13031

Class: Purine metabolism. Proteins placed by automatic annotation (unreviewed entries).

Sub-pathway: AMP from IMP
Step 1 of 2: adenylosuccinate synthase (EC 6.3.4.4). Genes: purA (CferDRAFT_0677, Q0YR41)
  IMP + L-aspartate + GTP = N(6)-(1,2-dicarboxyethyl)-AMP + GDP + phosphate + 2 H(+) [RHEA:15753]
Step 2 of 2: adenylosuccinate lyase (EC 4.3.2.2). Genes: CferDRAFT_0082 (Q0YP54)
  (2S)-2-[5-amino-1-(5-phospho-beta-D-ribosyl)imidazole-4-carboxamido]succinate = 5-amino-1-(5-phospho-beta-D-ribosyl)imidazole-4-carboxamide + fumarate [RHEA:23920]
  N(6)-(1,2-dicarboxyethyl)-AMP = fumarate + AMP [RHEA:16853]
